Cell wall organisation > sporopollenin > biosynthesis > tetraketide alpha-pyrone reductase (TKPR)
Pisum sativum, MapMan bin assignment (PLAZA 5.0)

Identifier: 21.8.1.6
Parent bin: Cell wall organisation > sporopollenin > biosynthesis

Genes assigned to this bin (2):
- Psat1g005520
- Psat4g214400
